Biotin biosynthesis in Pseudomonas pohangensis

Class: Cofactor biosynthesis. Proteins placed by automatic annotation (unreviewed entries).

Sub-pathway: 7,8-diaminononanoate from 8-amino-7-oxononanoate (SAM route)
Step 1 of 1: adenosylmethionine--8-amino-7-oxononanoate transaminase (EC 2.6.1.62). Genes: bioA (SAMN05216296_3030, A0A1H2HII4)
  (8S)-8-amino-7-oxononanoate + S-adenosyl-L-methionine = S-adenosyl-4-methylsulfanyl-2-oxobutanoate + (7R,8S)-7,8-diammoniononanoate [RHEA:16861]

Sub-pathway: biotin from 7,8-diaminononanoate
Step 1 of 2: dethiobiotin synthase (EC 6.3.3.3). Genes: bioD (SAMN05216296_0119, A0A1H2DX97)
  (7R,8S)-7,8-diammoniononanoate + CO2 + ATP = (4R,5S)-dethiobiotin + ADP + phosphate + 3 H(+) [RHEA:15805]
Step 2 of 2: biotin synthase (EC 2.8.1.6). Genes: bioB (SAMN05216296_0115, A0A1H2DWZ6)
  (4R,5S)-dethiobiotin + (sulfur carrier)-SH + 2 reduced [2Fe-2S]-[ferredoxin] + 2 S-adenosyl-L-methionine = (sulfur carrier)-H + biotin + 2 5'-deoxyadenosine + 2 L-methionine + 2 oxidized [2Fe-2S]-[ferredoxin] [RHEA:22060]

Not placed at a step:
Member: malonyl-[acyl-carrier protein] O-methyltransferase (EC 2.1.1.197). Genes: bioC (SAMN05216296_0118, A0A1H2DX14)
  malonyl-[ACP] + S-adenosyl-L-methionine = malonyl-[ACP] methyl ester + S-adenosyl-L-homocysteine [RHEA:17105]
Member: 8-amino-7-oxononanoate synthase (EC 2.3.1.47). Genes: bioF (SAMN05216296_0116, A0A1H2DWY0)
  6-carboxyhexanoyl-[ACP] + L-alanine + H(+) = (8S)-8-amino-7-oxononanoate + holo-[ACP] + CO2 [RHEA:42288]
